MapMan bin: Vesicle trafficking > vesicle tethering > TRAPP-II complex-specific components
Species: Solanum tuberosum
Database: MapMan bin assignment (Mercator4 v7, UniTato)
Identifier: 22.7.6
Parent bin: Vesicle trafficking > vesicle tethering
Child terms with annotated genes: Vesicle trafficking > vesicle tethering > TRAPP-II complex-specific components > component *(TRS120/VAN4) (1); Vesicle trafficking > vesicle tethering > TRAPP-II complex-specific components > component *(TRS130/CLUB) (1); Vesicle trafficking > vesicle tethering > TRAPP-II complex-specific components > component *(TRAPPC2L) (1); Vesicle trafficking > vesicle tethering > TRAPP-II complex-specific components > component *(TRAPPC13) (1); Vesicle trafficking > vesicle tethering > TRAPP-II complex-specific components > plant-specific component *(TRIPP) (1)

Vesicle trafficking > vesicle tethering > TRAPP-II complex-specific components > component *(TRS120/VAN4) (1):
Soltu.DM.06G019570

Vesicle trafficking > vesicle tethering > TRAPP-II complex-specific components > component *(TRS130/CLUB) (1):
- Soltu.DM.07G024740

Vesicle trafficking > vesicle tethering > TRAPP-II complex-specific components > component *(TRAPPC2L) (1):
- Soltu.DM.01G051240

Vesicle trafficking > vesicle tethering > TRAPP-II complex-specific components > component *(TRAPPC13) (1):
Soltu.DM.10G004870

Vesicle trafficking > vesicle tethering > TRAPP-II complex-specific components > plant-specific component *(TRIPP) (1):
- Soltu.DM.05G006380
